Organism: Salinicola socius. Proteins placed by automatic annotation (unreviewed entries).

Sub-pathway: isopentenyl diphosphate from 1-deoxy-D-xylulose 5-phosphate
Step 1 of 6: 1-deoxy-D-xylulose-5-phosphate reductoisomerase (EC 1.1.1.267). Genes: dxr (BTW07_00395, A0A1Q8SX29)
  2-C-methyl-D-erythritol 4-phosphate + NADP(+) = 1-deoxy-D-xylulose 5-phosphate + NADPH + H(+) [RHEA:13717]
Step 2 of 6: 2-C-methyl-D-erythritol 4-phosphate cytidylyltransferase (EC 2.7.7.60). Genes: ispD (BTW07_16405, A0A1Q8SNX2)
  2-C-methyl-D-erythritol 4-phosphate + CTP + H(+) = 4-CDP-2-C-methyl-D-erythritol + diphosphate [RHEA:13429]
Step 3 of 6: 4-(cytidine 5'-diphospho)-2-C-methyl-D-erythritol kinase (EC 2.7.1.148). Genes: ispE (BTW07_13475, A0A1Q8SQB3)
  4-CDP-2-C-methyl-D-erythritol + ATP = 4-CDP-2-C-methyl-D-erythritol 2-phosphate + ADP + H(+) [RHEA:18437]
Step 4 of 6: 2-C-methyl-D-erythritol 2,4-cyclodiphosphate synthase (EC 4.6.1.12). Genes: ispF (BTW07_16400, A0A1Q8SNU7)
  4-CDP-2-C-methyl-D-erythritol 2-phosphate = 2-C-methyl-D-erythritol 2,4-cyclic diphosphate + CMP [RHEA:23864]
Step 5 of 6: (E)-4-hydroxy-3-methylbut-2-enyl-diphosphate synthase (flavodoxin) (EC 1.17.7.3). Genes: ispG (BTW07_08430, A0A1Q8STM8)
  (2E)-4-hydroxy-3-methylbut-2-enyl diphosphate + oxidized [flavodoxin] + H2O + 2 H(+) = 2-C-methyl-D-erythritol 2,4-cyclic diphosphate + reduced [flavodoxin] [RHEA:43604]
Step 6 of 6: 4-hydroxy-3-methylbut-2-enyl diphosphate reductase (EC 1.17.7.4). Genes: ispH (BTW07_10860, A0A1Q8SRS4)
  dimethylallyl diphosphate + 2 oxidized [2Fe-2S]-[ferredoxin] + H2O = (2E)-4-hydroxy-3-methylbut-2-enyl diphosphate + 2 reduced [2Fe-2S]-[ferredoxin] + 2 H(+) [RHEA:24825]
  isopentenyl diphosphate + 2 oxidized [2Fe-2S]-[ferredoxin] + H2O = (2E)-4-hydroxy-3-methylbut-2-enyl diphosphate + 2 reduced [2Fe-2S]-[ferredoxin] + 2 H(+) [RHEA:24488]

Pathway: isopentenyl diphosphate biosynthesis via DXP pathway (isoprenoid biosynthesis) in Salinicola socius.
